Organism: Ovis aries

Ligands in cell-cell communication lists:
- CTHRC1: listed by ConnectomeDB2025; inferred from the human pair; PMID 18606138
- SFRP2: listed by ConnectomeDB2025; inferred from the human pair; PMID 28840375
- WNT1: listed by ConnectomeDB2025; inferred from the human pair; PMID 28733458
- WNT10A: listed by ConnectomeDB2025; inferred from the human pair; PMID 28733458
- WNT10B: listed by ConnectomeDB2025; inferred from the human pair; PMID 11092808
- WNT11: listed by ConnectomeDB2025; inferred from the human pair; PMID 34564708
- WNT2 (Protein Wnt-2): listed by ConnectomeDB2025; inferred from the human pair; PMID 11092808
- WNT2B: listed by ConnectomeDB2025; inferred from the human pair; PMID 21856951
- WNT3: listed by ConnectomeDB2025; inferred from the human pair; PMID 28733458
- WNT3A: listed by ConnectomeDB2025; inferred from the human pair; PMID 22753465, 25605717, 28733458, 37014927
- WNT4: listed by ConnectomeDB2025; inferred from the human pair; PMID 25605717
- WNT5A: listed by ConnectomeDB2025; inferred from the human pair; PMID 11092808, 25605717, 35295855, 37014927, 9054360
- WNT5B: listed by ConnectomeDB2025; inferred from the human pair; PMID 25605717
- WNT7A: listed by ConnectomeDB2025; inferred from the human pair; PMID 12857724, 18230341, 28733458
- WNT7B: listed by ConnectomeDB2025; inferred from the human pair; PMID 27869803, 28733458
- WNT8A: listed by ConnectomeDB2025; inferred from the human pair; PMID 28733458
- WNT8B: listed by ConnectomeDB2025; inferred from the human pair; PMID 28733458
- WNT9A: listed by ConnectomeDB2025; inferred from the human pair; PMID 28733458
- WNT9B: listed by ConnectomeDB2025; inferred from the human pair; PMID 28733458, 30978219

Receptor: FZD5